A KEGG organism pathway
Organism: Capnocytophaga cynodegmi (Prokaryotes > Bacteria > Bacteroidota > Capnocytophaga)
Genes are placed on KEGG's reference pathway by orthology. The organism may not use every step.

Reactions:
- N-Acetyl-L-glutamate 5-semialdehyde => N-Acetylornithine. N-Acetylornithine + 2-Oxoglutarate <=> N-Acetyl-L-glutamate 5-semialdehyde + L-Glutamate (R02283, EC 2.6.1.11). Catalysed by acetylornithine/N-succinyldiaminopimelate aminotransferase: CGC48_09590.
- Ammonia => L-Glutamine. ATP + L-Glutamate + Ammonia <=> ADP + Orthophosphate + L-Glutamine (R00253, EC 6.3.1.2). Catalysed by glutamine synthetase: CGC48_08050.
- L-Glutamine => Carbamoyl phosphate. 2 ATP + L-Glutamine + HCO3- + H2O <=> 2 ADP + Orthophosphate + L-Glutamate + Carbamoyl phosphate (R00575, EC 6.3.5.5). Catalysed by carbamoyl-phosphate synthase large subunit: CGC48_07325, CGC48_02830; carbamoyl-phosphate synthase small subunit: CGC48_03175.
- L-Glutamate <=> Ammonia. L-Glutamate + NAD+ + H2O <=> 2-Oxoglutarate + Ammonia + NADH + H+ (R00243, EC 1.4.1.3). Catalysed by glutamate dehydrogenase (NAD(P)+): CGC48_00210.
- L-Glutamate <=> Ammonia. L-Glutamate + NADP+ + H2O <=> 2-Oxoglutarate + Ammonia + NADPH + H+ (R00248, EC 1.4.1.3). Catalysed by glutamate dehydrogenase (NAD(P)+): CGC48_00210.
- L-Glutamine => Ammonia. L-Glutamine + H2O <=> L-Glutamate + Ammonia (R00256, EC 6.3.5.5). Catalysed by carbamoyl-phosphate synthase large subunit: CGC48_07325, CGC48_02830; carbamoyl-phosphate synthase small subunit: CGC48_03175.
- 2-Oxoglutarate => L-Glutamate. L-Aspartate + 2-Oxoglutarate <=> Oxaloacetate + L-Glutamate (R00355, EC 2.6.1.1). Catalysed by aspartate aminotransferase: CGC48_00150, CGC48_09375.

Compounds on the reference map, across all species:
CO2; Ammonia; L-Glutamate; 2-Oxoglutarate; L-Aspartate; L-Arginine; L-Glutamine; L-Ornithine; Urea; Fumarate; Carbamoyl phosphate; L-Citrulline; N-Acetylornithine; N-Acetyl-L-glutamate; Urea-1-carboxylate; N-Acetyl-L-glutamate 5-semialdehyde; N-(L-Arginino)succinate; N-Acetyl-L-glutamate 5-phosphate; N-Acetyl-L-citrulline; LysW-L-glutamate; LysW-L-glutamyl 5-phosphate; LysW-L-glutamate 5-semialdehyde; LysW-L-ornithine

Name of this pathway: Arginine biosynthesis - Capnocytophaga cynodegmi
KEGG pathway ccyn00220
Class: Metabolism > Amino acid metabolism

Related pathways:
- Citrate cycle (TCA cycle); Pyrimidine metabolism; Alanine, aspartate and glutamate metabolism; Arginine and proline metabolism; D-Amino acid metabolism; Nitrogen metabolism
